# Pathogenic Escherichia coli infection - Capra hircus (goat)
KEGG pathway chx05130
Organism: Capra hircus (goat) (Eukaryotes > Animals > Mammals > Artiodactyla)
Derived from the reference map by orthology, which does not show that the pathway is active here.
Class: Human Diseases > Infectious disease: bacterial

Enteropathogenic E. coli (EPEC) and enterohemorrhagic E. coli (EHEC) are closely related pathogenic strains of Escherichia coli. The hallmark of EPEC/EHEC infections is induction of attaching and effacing (A/E) lesions that damage intestinal epithelial cells. The capacity to form A/E lesions is encoded mainly by the locus of enterocyte effacement (LEE) pathogenicity island. Tir, Map, EspF, EspG are known LEE-encoded effector proteins secreted via the type III secretion system, which is also LEE-encoded, into the host cell. EPEC and EHEC Tir's link the extracellular bacterium to the cell cytoskeleton. Map and EspF are involved in mitochondrion membrane permeabilization. EspG interacts with tubulins and stimulates microtubule destabilization. LEE-encoded adhesin or intimin (Eae) is exported via the general secretory pathway to the periplasm, where it is inserted into the outer membrane. In addition to Tir, two potential host cell-carried intimin receptors, beta1 integrin (ITGB1) and nucleolin (NCL), have so far been identified. The distinguishing feature of EHEC is the elaboration of Shiga-like toxin (Stx). Stx cleaves ribosomal RNA, thereby disrupting protein synthesis and killing the intoxicated epithelial or endothelial cells.

Interactions and regulation (reference wiring, genes placed by orthology)
- SRC activates 102184859 [FCGR2A] by phosphorylation.
- 102184859 [FCGR2A] indirectly activates RAC1.
- RAC1 activates the complex of WASF1 group (WASF1, WASF2, WASF3, 102190345 [WASF2]) + ABI1 + NCKAP1/NCKAP1L + CYFIP1/CYFIP2 + BRK1.
- CYTH3 group (CYTH3, CYTH4, CYTH1, CYTH2) activates ARF6/102170311 [ARF6].
- ARF6/102170311 [ARF6] activates ARF1/102191173 [ARF1_2].
- ARF1/102191173 [ARF1_2] activates the complex of WASF1 group + ABI1 + NCKAP1/NCKAP1L + CYFIP1/CYFIP2 + BRK1.
- ARHGEF1 activates RHOA and CDC42.
- CDC42 indirectly activates ACTG1/ACTB.
- RHOA indirectly activates ACTG1/ACTB.
- WASF1 group activates ACTR2 group (ACTR2, ACTR3, ACTR3B, ARPC5, ARPC5L, ARPC4, ARPC3, ARPC1B, ARPC1A, ARPC2, 108634517 [ACTR3]).
- ACTR2 group activates ACTG1/ACTB.
- MYO1C group (MYO1C, MYO1F, MYO1D, MYO1E, MYO1A, MYO1H, MYO1G, MYO1B, MYO5B, MYO5C, MYO5A, MYO6, MYO10, MYH10, MYH11, MYH9, MYH14) binds ACTG1/ACTB.
- RAC1 activates WASF2/102190345 [WASF2].
- WASF2/102190345 [WASF2] activates ACTR2 group.
- F2 activates LPAR1 group (LPAR1, LPAR2, LPAR4, LPAR5, F2R).
- LPAR1 group activates GNA12/GNA13.
- GNA12/GNA13 activates ARHGEF1/ARHGEF11/ARHGEF12.
- ARHGEF1/ARHGEF11/ARHGEF12 activates RHOA.
- RHOA activates ROCK1/ROCK2.
- 1-Acyl-sn-glycerol 3-phosphate activates LPAR1 group.
- NHERF1 activates EZR.
- EZR indirectly activates RHOA.
- TUBA8 group (TUBA8, TUBA1A, TUBAL3, TUBA1C, 102173837 [TUBA], 102177846 [TUBA], 102178119 [TUBA], 102178426 [TUBA], 102178700 [TUBA], 102187765 [TUBA]) inhibits ARHGEF2.
- ARHGEF2 activates RHOA.
- CDC42 activates WASL.
- WASL activates ACTR2 group.
- TUBB group (TUBB, TUBB4A, TUBB6, TUBB4B, TUBB1, TUBB2A, 102172952 [TUBB], 102181148 [TUBB]) inhibits ARHGEF2.
- IL1B activates IL1R1.
- IL1R1 activates the complex of MYD88 + TIRAP.
- PTPN6/PTPN11/102169118 [PTPN11] inhibits TRAF6.
- TRAF6 activates the complex of TAB1/TAB2/TAB3 + MAP3K7.
- The complex of TAB1/TAB2/TAB3 + MAP3K7 activates the complex of IKBKB + CHUK + IKBKG by phosphorylation.
- The complex of TAB1/TAB2/TAB3 + MAP3K7 indirectly activates MAPK1/MAPK3, MAPK8/MAPK9/MAPK10 and MAPK13 group (MAPK13, MAPK12, MAPK11, MAPK14).
- The complex of IKBKB + CHUK + IKBKG phosphorylates NFKBIA/NFKBIB.
- NFKBIA/NFKBIB dissociates from the complex of RELA + NFKB1.
- The complex of RELA + NFKB1 induces expression of TNF, IL1B, IL6 and CXCL8.
- MAPK8/MAPK9/MAPK10 activates FOS/JUN by phosphorylation.
- FOS/JUN induces expression of TNF, IL1B, IL6 and CXCL8.
- MAPK1/MAPK3 activates FOS/JUN by phosphorylation.
- MAPK13 group activates FOS/JUN by phosphorylation.
- NCK1/NCK2 activates WIPF3/WIPF2/WIPF1.
- WIPF3/WIPF2/WIPF1 activates WASL.
- Lipopolysaccharide activates TLR4.
- TLR4 activates the complex of MYD88 + TIRAP.
- TLR5 activates MYD88.
- MYD88 activates IRAK1/IRAK4.
- IRAK1/IRAK4 activates TRAF6.
- RPS3 activates RELA.
- TNF activates TNFRSF1A.
- TNFRSF1A activates TRADD and the complex of FADD + TRADD.
- TRADD activates TRAF2.
- TRAF2 activates RIPK1.
- RIPK1 activates the complex of TAB1/TAB2/TAB3 + MAP3K7.
- The complex of FADD + TRADD activates CASP8.
- CASP8 activates CASP3 and CASP7.
- GAPDH/102181016 [GAPDH] activates TRAF2.
- TNFSF10 activates 102175959 [TNFRSF10A_B] group (102175959 [TNFRSF10A_B], 108634850 [TNFRSF10A_B], 108635411 [TNFRSF10A_B], 108635488 [TNFRSF10A_B], 108638455 [TNFRSF10A_B], 108638473 [TNFRSF10A_B]).
- 102175959 [TNFRSF10A_B] group activates FADD.
- FADD activates CASP8.
- FASLG activates FAS.
- FAS activates FADD.
- TMBIM6 inhibits BAK1 and BAX.
- BAX indirectly activates 102173997 [CYC]/106501717 [CYC].
- 102173997 [CYC]/106501717 [CYC] activates CASP9.
- CASP9 activates CASP3 and CASP7.
- BAK1 indirectly activates 102173997 [CYC]/106501717 [CYC].
- ABCF2 indirectly inhibits CASP9.
- NLRP3 activates 100861338 [PYCARD].
- Lipopolysaccharide activates 102191717 [CASP4].

Genes
- GAPDH (100860872): glyceraldehyde-3-phosphate dehydrogenase [K00134; EC 1.2.1.12]
- 102181016: LOW QUALITY PROTEIN: glyceraldehyde-3-phosphate dehydrogenase-like [K00134; EC 1.2.1.12]
- F2 (102185018): prothrombin [K01313; EC 3.4.21.5]
- BAX (100846984): apoptosis regulator BAX isoform X3 [K02159]
- CASP3 (102177031): caspase-3 [K02187; EC 3.4.22.56]
- FADD (102170760): FAS-associated death domain protein [K02373]
- NFKB1 (102175660): nuclear factor NF-kappa-B p105 subunit isoform X1 [K02580]
- NFKBIB (102181421): NF-kappa-B inhibitor beta isoform X1 [K02581]
- RIPK1 (102178407): receptor-interacting serine/threonine-protein kinase 1 isoform X1 [K02861; EC 2.7.11.1]
- RPS3 (102189887): 40S ribosomal protein S3 [K02985]
- TNF (100861232): tumor necrosis factor [K03156]
- TNFRSF1A (102190310): tumor necrosis factor receptor superfamily member 1A [K03158]
- TRADD (102180248): tumor necrosis factor receptor type 1-associated DEATH domain protein isoform X1 [K03171]
- TRAF2 (102184255): TNF receptor-associated factor 2 isoform X1 [K03173; EC 2.3.2.27]
- TRAF6 (102172830): TNF receptor-associated factor 6 isoform X1 [K03175; EC 2.3.2.27]
- F2R (102187491): proteinase-activated receptor 1 isoform X1 [K03914]
- LPAR4 (102184511): lysophosphatidic acid receptor 4 [K04275]
- LPAR1 (102189399): lysophosphatidic acid receptor 1 [K04289]
- LPAR2 (102187119): lysophosphatidic acid receptor 2 [K04291]
- GNA12 (102185175): guanine nucleotide-binding protein subunit alpha-12 isoform X1 [K04346]
- MAPK1 (102186040): mitogen-activated protein kinase 1 [K04371; EC 2.7.11.24]
- MAPK3 (102188824): mitogen-activated protein kinase 3 [K04371; EC 2.7.11.24]
- FOS (102171520): proto-oncogene c-Fos [K04379]
- IL1R1 (102187231): interleukin-1 receptor type 1 [K04386]
- FASLG (102178753): tumor necrosis factor ligand superfamily member 6 [K04389]
- FAS (102180451): tumor necrosis factor receptor superfamily member 6 precursor [K04390]
- RAC1 (102173438): ras-related C3 botulinum toxin substrate 1 isoform X1 [K04392]
- CDC42 (102188638): cell division control protein 42 homolog isoform X1 [K04393]
- 102191717: uncharacterized protein LOC102191717 [K04394; EC 3.4.22.57, 3.4.22.64]
- CASP7 (100861343): caspase-7 [K04397; EC 3.4.22.60]
- CASP8 (102169919): caspase-8 isoform X1 [K04398; EC 3.4.22.61]
- CASP9 (102174681): caspase-9 [K04399; EC 3.4.22.62]
- TAB1 (102185161): TGF-beta-activated kinase 1 and MAP3K7-binding protein 1 [K04403]
- TAB2 (102187405): TGF-beta-activated kinase 1 and MAP3K7-binding protein 2 [K04404]
- PAK1 (102180827): serine/threonine-protein kinase PAK 1 [K04409; EC 2.7.11.1]
- PAK2 (102176919): serine/threonine-protein kinase PAK 2 [K04410; EC 2.7.11.1]
- MAP3K7 (102172719): mitogen-activated protein kinase kinase kinase 7 isoform X2 [K04427; EC 2.7.11.25]
- MAPK8 (100861087): mitogen-activated protein kinase 8 isoform X1 [K04440; EC 2.7.11.24]
- MAPK9 (102170408): mitogen-activated protein kinase 9 isoform X1 [K04440; EC 2.7.11.24]
- MAPK10 (102182774): mitogen-activated protein kinase 10 isoform X1 [K04440; EC 2.7.11.24]
- MAPK13 (100860996): mitogen-activated protein kinase 13 [K04441; EC 2.7.11.24]
- MAPK12 (102180926): mitogen-activated protein kinase 12 isoform X1 [K04441; EC 2.7.11.24]
- MAPK11 (102184510): mitogen-activated protein kinase 11 isoform X1 [K04441; EC 2.7.11.24]
- MAPK14 (102189174): mitogen-activated protein kinase 14 isoform X1 [K04441; EC 2.7.11.24]
- JUN (102185423): transcription factor AP-1 [K04448]
- CHUK (102181262): inhibitor of nuclear factor kappa-B kinase subunit alpha isoform X1 [K04467; EC 2.7.11.10]
- RHOA (102181169): transforming protein RhoA [K04513]
- ROCK1 (102171022): rho-associated protein kinase 1 [K04514; EC 2.7.11.39]
- IL1B (100860816): interleukin-1 beta [K04519]
- GNA13 (102170818): guanine nucleotide-binding protein subunit alpha-13 [K04639]
- TNFSF10 (102173335): tumor necrosis factor ligand superfamily member 10 [K04721]
- 102175959: tumor necrosis factor receptor superfamily member 10A/B [K04722]
- 108634850: tumor necrosis factor receptor superfamily member 10A/B [K04722]
- 108635411: tumor necrosis factor receptor superfamily member 10A/B [K04722]
- 108635488: tumor necrosis factor receptor superfamily member 10A/B [K04722]
- 108638455: tumor necrosis factor receptor superfamily member 10A/B [K04722]
- 108638473: tumor necrosis factor receptor superfamily member 10A/B [K04722]
- MYD88 (102174883): myeloid differentiation primary response protein MyD88 isoform X1 [K04729]
- IRAK1 (102177432): interleukin-1 receptor-associated kinase 1 [K04730; EC 2.7.11.1]
- IRAK4 (102171575): interleukin-1 receptor-associated kinase 4 [K04733; EC 2.7.11.1]
- NFKBIA (102169137): NF-kappa-B inhibitor alpha [K04734]
- RELA (102174096): transcription factor p65 [K04735]
- TIRAP (102184789): toll/interleukin-1 receptor domain-containing adapter protein isoform X1 [K05403]
- IL6 (100860785): interleukin-6 precursor [K05405]
- IL18 (100861190): interleukin-18 [K05482]
- BAIAP2 (102184374): brain-specific angiogenesis inhibitor 1-associated protein 2 isoform X1 [K05627]
- ACTG1 (100860883): actin, cytoplasmic 2 [K05692]
- ACTB (102179831): actin, cytoplasmic 1 [K05692]
- PTPN6 (102190308): tyrosine-protein phosphatase non-receptor type 6 isoform X1 [K05697; EC 3.1.3.48]
- TJP1 (102178667): tight junction protein ZO-1 isoform X1 [K05701]
- FYN (102179673): tyrosine-protein kinase Fyn isoform X1 [K05703; EC 2.7.10.2]
- SRC (102182890): proto-oncogene tyrosine-protein kinase Src isoform X1 [K05704; EC 2.7.10.2]
- ITGB1 (102178060): integrin beta-1 precursor [K05719]
- PAK3 (102183402): serine/threonine-protein kinase PAK 3 isoform X1 [K05733; EC 2.7.11.1]
- 102190345: LOW QUALITY PROTEIN: wiskott-Aldrich syndrome protein family member 2 [K05748]
- WASF2 (106503491): wiskott-Aldrich syndrome protein family member 2 [K05748]
- CYFIP1 (100861373): LOW QUALITY PROTEIN: cytoplasmic FMR1-interacting protein 1 [K05749]
- CYFIP2 (102177334): cytoplasmic FMR1-interacting protein 2 isoform X1 [K05749]
- NCKAP1 (102182076): nck-associated protein 1 isoform X1 [K05750]
- NCKAP1L (102186374): nck-associated protein 1-like [K05750]
- BRK1 (102180975): protein BRICK1 [K05752]
- WASF1 (102183793): wiskott-Aldrich syndrome protein family member 1 isoform X1 [K05753]
- ARPC5 (102172564): actin-related protein 2/3 complex subunit 5 [K05754]
- ARPC5L (102186774): actin-related protein 2/3 complex subunit 5-like protein [K05754]
- ARPC4 (106503410): actin-related protein 2/3 complex subunit 4 [K05755]
- ARPC3 (102175884): actin-related protein 2/3 complex subunit 3 [K05756]
- ARPC1B (102170108): actin-related protein 2/3 complex subunit 1B [K05757]
- ARPC1A (102172116): actin-related protein 2/3 complex subunit 1A [K05757]
- ARPC2 (102190179): actin-related protein 2/3 complex subunit 2 [K05758]
- WASF3 (102190427): wiskott-Aldrich syndrome protein family member 3 isoform X1 [K06083]
- CLDN4 (102170379): claudin-4 [K06087]
- CLDN2 (102172421): claudin-2 [K06087]
- CLDN23 (102173066): claudin-23 [K06087]
- CLDN10 (102174403): claudin-10 isoform X1 [K06087]
- CLDN12 (102175266): claudin-12 [K06087]
- CLDN20 (102176608): claudin-20 [K06087]
- CLDN19 (102177119): claudin-19 [K06087]
- CLDN11 (102177753): claudin-11 [K06087]
- CLDN15 (102178033): claudin-15 isoform X1 [K06087]
- CLDN3 (102178787): claudin-3 [K06087]
- CLDN14 (102179140): claudin-14 [K06087]
- CLDN25 (102179399): putative claudin-25 [K06087]
- CLDN8 (102182828): claudin-8 [K06087]
- CLDN17 (102183102): claudin-17 [K06087]
- 102186369: claudin [K06087]
- CLDN24 (102186657): claudin [K06087]
- CLDN6 (102187730): claudin-6 [K06087]
- CLDN9 (102188006): claudin-9 [K06087]
- CLDN18 (102188714): claudin-18 isoform X2 [K06087]
- CLDN7 (102188896): claudin-7 [K06087]
- CLDN16 (102189431): LOW QUALITY PROTEIN: claudin-16 [K06087]
- CLDN1 (102189710): claudin-1 [K06087]
- CLDN34 (108634307): claudin-34 [K06087]
- CLDN5 (108634709): claudin-5 [K06087]
- OCLN (102185782): occludin isoform X1 [K06088]
- CTTN (102168332): src substrate cortactin isoform X1 [K06106]
- HCLS1 (102181434): hematopoietic lineage cell-specific protein [K06106]
- ABCF2 (102178794): ATP-binding cassette sub-family F member 2 [K06185]
- 102184859: low affinity immunoglobulin gamma Fc region receptor II isoform X1 [K06472]
- ABL1 (102184349): tyrosine-protein kinase ABL1 isoform X1 [K06619; EC 2.7.10.2]
- IKBKB (102177406): inhibitor of nuclear factor kappa-B kinase subunit beta isoform X1 [K07209; EC 2.7.11.10]
- IKBKG (102171591): NF-kappa-B essential modulator isoform X1 [K07210]
- 102169118: tyrosine-protein phosphatase non-receptor type 11 [K07293; EC 3.1.3.48]
- PTPN11 (102177271): tyrosine-protein phosphatase non-receptor type 11 isoform X1 [K07293; EC 3.1.3.48]
- NCK1 (102189995): cytoplasmic protein NCK1 isoform X1 [K07365]
- 102173837: tubulin alpha-3 chain isoform X1 [K07374]
- TUBA8 (102176404): tubulin alpha-8 chain [K07374]
- TUBA1A (102177410): tubulin alpha-1A chain [K07374]
- 102177846: tubulin alpha-4A chain [K07374]
- 102178119: tubulin alpha-1D chain [K07374]
- 102178426: LOW QUALITY PROTEIN: tubulin alpha-1C chain [K07374]
- 102178700: tubulin alpha-1B chain [K07374]
- TUBAL3 (102187059): tubulin alpha chain-like 3 [K07374]
- 102187765: tubulin alpha-3 chain [K07374]
- TUBA1C (108636002): tubulin alpha-1C chain [K07374]
- TUBB (102168953): tubulin beta chain [K07375]
- 102172952: tubulin beta-2B chain [K07375]
- TUBB4A (102178062): tubulin beta-4A chain [K07375]
- TUBB6 (102178409): tubulin beta-6 chain [K07375]
- 102181148: tubulin beta-3 chain [K07375]
- TUBB4B (102184900): tubulin beta-4B chain [K07375]
- TUBB1 (102188330): tubulin beta-1 chain isoform X2 [K07375]
- TUBB2A (108633269): tubulin beta-2A chain [K07375]
- ARHGEF12 (102179302): rho guanine nucleotide exchange factor 12 isoform X1 [K07532]
- RAB1A (100860796): ras-related protein Rab-1A [K07874]
- ARF1 (102185451): ADP-ribosylation factor 1 [K07937]
- 102191173: ADP-ribosylation factor 2 [K07937]
- 102170311: ADP-ribosylation factor 6-like [K07941]
- ARF6 (102183333): ADP-ribosylation factor 6 [K07941]
- EZR (102181781): ezrin [K08007]
- LPAR5 (102189196): lysophosphatidic acid receptor 5 [K08390]
- 102173997: cytochrome c [K08738]
- 106501717: cytochrome c [K08738]
- CXCL8 (102178438): interleukin-8 [K10030]
- TLR4 (100860955): toll-like receptor 4 precursor [K10160]
- TLR5 (100860844): toll-like receptor 5 precursor [K10168]
- MYH10 (102177371): myosin-10 isoform X1 [K10352]
- MYH11 (102177493): myosin-11 isoform X1 [K10352]
- MYH9 (102178047): myosin-9 [K10352]
- MYH14 (102187978): myosin-14 isoform X1 [K10352]
- MYO1C (102174872): unconventional myosin-Ic isoform X1 [K10356]
- MYO1F (102175112): unconventional myosin-If [K10356]
- MYO1D (102177189): unconventional myosin-Id [K10356]
- MYO1E (102179568): unconventional myosin-Ie [K10356]
- MYO1A (102181929): unconventional myosin-Ia [K10356]
- MYO1H (102181978): unconventional myosin-Ih [K10356]
- MYO1G (102182564): unconventional myosin-Ig [K10356]
- MYO1B (102189720): unconventional myosin-Ib isoform X1 [K10356]
- MYO5B (102168225): unconventional myosin-Vb isoform X1 [K10357]
- MYO5C (102168636): unconventional myosin-Vc [K10357]
- MYO5A (102174306): unconventional myosin-Va isoform X1 [K10357]
- MYO6 (102191524): unconventional myosin-VI isoform X1 [K10358]
- NUCLEOLIN (102177204): nucleolin [K11294]
- 106502806: LOW QUALITY PROTEIN: nucleolin [K11294]
- ARHGEF1 (102180150): rho guanine nucleotide exchange factor 1 isoform X1 [K12330]
- ARHGEF11 (102172018): rho guanine nucleotide exchange factor 11 isoform X1 [K12331]
- MYO10 (102175716): LOW QUALITY PROTEIN: unconventional myosin-X [K12559]
- ARHGEF2 (102181739): rho guanine nucleotide exchange factor 2 isoform X1 [K12791]
- TAB3 (102169658): TGF-beta-activated kinase 1 and MAP3K7-binding protein 3 isoform X1 [K12793]
- 100861338: apoptosis-associated speck-like protein containing a CARD [K12799]
- NLRP3 (102173382): NACHT, LRR and PYD domains-containing protein 3 [K12800]
- NAIP (102185222): baculoviral IAP repeat-containing protein 1 [K12807]
- NHERF1 (106503247): Na(+)/H(+) exchange regulatory cofactor NHE-RF1 [K13365]
- SEC24C (100861084): protein transport protein Sec24C isoform X1 [K14007]
- SEC24D (102170126): protein transport protein Sec24D isoform X1 [K14007]
- SEC24B (102171587): protein transport protein Sec24B isoform X1 [K14007]
- SEC24A (102176523): protein transport protein Sec24A isoform X1 [K14007]
- BAK1 (102170562): bcl-2 homologous antagonist/killer [K14021]
- ACTR2 (102174218): actin-related protein 2 [K17260]
- ROCK2 (102181692): rho-associated protein kinase 2 isoform X1 [K17388; EC 2.7.11.39]
- CYTH3 (102173151): cytohesin-3 [K18441]
- CYTH4 (102178432): cytohesin-4 [K18441]
- CYTH1 (102178660): cytohesin-1 isoform X1 [K18441]
- CYTH2 (102183630): cytohesin-2 [K18441]
- ACTR3 (102176276): actin-related protein 3 [K18584]
- ACTR3B (102182759): actin-related protein 3B isoform X1 [K18584]
- 108634517: actin-related protein 3 [K18584]
- WIPF3 (102170386): WAS\/WASL-interacting protein family member 3 [K19475]
- WIPF2 (102187260): WAS\/WASL-interacting protein family member 2 [K19475]
- WIPF1 (106501758): WAS\/WASL-interacting protein family member 1 [K19475]
- NCK2 (102180601): cytoplasmic protein NCK2 [K19862]
- BAIAP2L1 (102173150): brain-specific angiogenesis inhibitor 1-associated protein 2-like protein 1 [K20127]
- TMED10 (102171249): transmembrane emp24 domain-containing protein 10 [K20352]
- TMBIM6 (102172870): Bax inhibitor 1 [K21889]
- WASL (102188466): neural Wiskott-Aldrich syndrome protein [K23612]
- ABI1 (102178085): abl interactor 1 [K23649]
